Gluconeogenesis in Bradyrhizobium macuxiense

Class: Carbohydrate biosynthesis. Proteins placed by automatic annotation (unreviewed entries).

Member: pyruvate, water dikinase (EC 2.7.9.2). Genes: AS156_18505 (A0A120FJ35)
  pyruvate + ATP + H2O = phosphoenolpyruvate + AMP + phosphate + 2 H(+) [RHEA:11364]
Member: triose-phosphate isomerase (EC 5.3.1.1). Genes: tpiA (AS156_39195, A0A109JYF7), tpiA (FBZ93_103487, A0A560MCY6)
  D-glyceraldehyde 3-phosphate = dihydroxyacetone phosphate [RHEA:18585]
Member: phosphoenolpyruvate carboxykinase (ATP) (EC 4.1.1.49). Genes: pckA (AS156_03290, A0A109K0Z0), pckA (FBZ93_108238, A0A560LKY8)
  oxaloacetate + ATP = phosphoenolpyruvate + ADP + CO2 [RHEA:18617]
Member: pyruvate carboxylase (EC 6.4.1.1). Genes: FBZ93_12910 (A0A560KYZ0)
  hydrogencarbonate + pyruvate + ATP = oxaloacetate + ADP + phosphate + H(+) [RHEA:20844]
